(R)-pantothenate biosynthesis in Rohdeia mirabilis

Class: Cofactor biosynthesis. Proteins placed by automatic annotation (unreviewed entries).

Sub-pathway: (R)-pantoate from 3-methyl-2-oxobutanoate
Step 1 of 2: 3-methyl-2-oxobutanoate hydroxymethyltransferase (EC 2.1.2.11). Genes: panB (Pla163_19120, A0A518CZZ5)
  (6R)-5,10-methylene-5,6,7,8-tetrahydrofolate + 3-methyl-2-oxobutanoate + H2O = 2-dehydropantoate + (6S)-5,6,7,8-tetrahydrofolate [RHEA:11824]

Sub-pathway: beta-alanine from L-aspartate
Step 1 of 1: aspartate 1-decarboxylase (EC 4.1.1.11). Genes: panD (Pla163_24810, A0A518D1J1)
  L-aspartate + H(+) = beta-alanine + CO2 [RHEA:19497]

Sub-pathway: (R)-pantothenate from (R)-pantoate and beta-alanine
Step 1 of 1: pantoate--beta-alanine ligase (AMP-forming) (EC 6.3.2.1). Genes: panC (Pla163_17580, A0A518CZK4)
  (R)-pantoate + beta-alanine + ATP = (R)-pantothenate + AMP + diphosphate + H(+) [RHEA:10912]
